Organism: Chitinophaga arvensicola. Proteins placed by automatic annotation (unreviewed entries).

Sub-pathway: 2-oxobutanoate from L-threonine
Step 1 of 1: threonine ammonia-lyase (EC 4.3.1.19). Genes: ilvA (SAMN04488122_6154, A0A1I0SCC6)
  L-threonine = 2-oxobutanoate + NH4(+) [RHEA:22108]

Sub-pathway: L-isoleucine from 2-oxobutanoate
Step 1 of 4: acetolactate synthase (EC 2.2.1.6). Genes: SAMN04488122_6156 (A0A1I0SC91), SAMN04488122_6157 (A0A1I0SCA8)
  2 pyruvate + H(+) = (2S)-2-acetolactate + CO2 [RHEA:25249]
Step 3 of 4: dihydroxy-acid dehydratase (EC 4.2.1.9). Genes: ilvD (SAMN04488122_6158, A0A1I0SCQ6)
  (2R)-2,3-dihydroxy-3-methylbutanoate = 3-methyl-2-oxobutanoate + H2O [RHEA:24809]
  (2R,3R)-2,3-dihydroxy-3-methylpentanoate = (S)-3-methyl-2-oxopentanoate + H2O [RHEA:27694]
Step 4 of 4: branched-chain-amino-acid transaminase (EC 2.6.1.42). Genes: SAMN04488122_6477 (A0A1I0SD73)
  L-leucine + 2-oxoglutarate = 4-methyl-2-oxopentanoate + L-glutamate [RHEA:18321]
  L-valine + 2-oxoglutarate = 3-methyl-2-oxobutanoate + L-glutamate [RHEA:24813]
  L-isoleucine + 2-oxoglutarate = (S)-3-methyl-2-oxopentanoate + L-glutamate [RHEA:24801]
Step 4 of 4: branched-chain-amino-acid transaminase (EC 2.6.1.42). Genes: ilvE (SAMN04488122_6159, A0A1I0SC56)
  L-isoleucine + 2-oxoglutarate = (S)-3-methyl-2-oxopentanoate + L-glutamate [RHEA:24801]
  L-leucine + 2-oxoglutarate = 4-methyl-2-oxopentanoate + L-glutamate [RHEA:18321]
  L-valine + 2-oxoglutarate = 3-methyl-2-oxobutanoate + L-glutamate [RHEA:24813]

Not placed at a step:
Other members. Genes: SAMN04488122_6155 (A0A1I0SCD7)

Pathway: L-isoleucine biosynthesis (amino-acid biosynthesis) in Chitinophaga arvensicola.
